Protoporphyrin-IX biosynthesis in Fusarium tricinctum

Class: Porphyrin-containing compound metabolism. Proteins placed by automatic annotation (unreviewed entries).

Sub-pathway: 5-aminolevulinate from glycine
Step 1 of 1: 5-aminolevulinate synthase (EC 2.3.1.37). Genes: BKA59DRAFT_492308 (A0A8K0S5D7)
  succinyl-CoA + glycine + H(+) = 5-aminolevulinate + CO2 + CoA [RHEA:12921]

Sub-pathway: coproporphyrinogen-III from 5-aminolevulinate
Step 1 of 4: porphobilinogen synthase (EC 4.2.1.24). Genes: BKA59DRAFT_18111 (A0A8K0S9E1)
  2 5-aminolevulinate = porphobilinogen + 2 H2O + H(+) [RHEA:24064]
Step 2 of 4: hydroxymethylbilane synthase (EC 2.5.1.61). Genes: BKA59DRAFT_489559 (A0A8K0WHA9)
  4 porphobilinogen + H2O = hydroxymethylbilane + 4 NH4(+) [RHEA:13185]
Step 4 of 4: uroporphyrinogen decarboxylase (EC 4.1.1.37). Genes: BKA59DRAFT_491097 (A0A8K0S651)
  uroporphyrinogen III + 4 H(+) = coproporphyrinogen III + 4 CO2 [RHEA:19865]
  uroporphyrinogen I + 4 H(+) = coproporphyrinogen I + 4 CO2 [RHEA:31239]

Sub-pathway: protoporphyrin-IX from protoporphyrinogen-IX
Step 1 of 1: protoporphyrinogen oxidase (EC 1.3.3.4). Genes: BKA59DRAFT_106689 (A0A8K0S9K0)
  protoporphyrinogen IX + 3 O2 = protoporphyrin IX + 3 H2O2 [RHEA:25576]

Not placed at a step:
Other members. Genes: BKA59DRAFT_476688 (A0A8K0RYX7), BKA59DRAFT_506447 (A0A8K0WIZ3)
